# RNA processing > RNA surveillance > non-canonical RNA decapping and decay

Organism: Calamus simplicifolius
Source: MapMan bin assignment (PLAZA 5.0)

RNA processing > RNA surveillance > non-canonical RNA decapping and decay > decapping nuclease (DXO1) (1):
CALSI_Maker00022449

Identifier: 16.4.3
Parent bin: RNA processing > RNA surveillance
Child terms with annotated genes: RNA processing > RNA surveillance > non-canonical RNA decapping and decay > decapping nuclease (DXO1) (1)
